Urate degradation in Streptomyces kanamyceticus

Class: Purine metabolism. Proteins placed by automatic annotation (unreviewed entries).

Sub-pathway: (S)-allantoin from urate
Step 1 of 3: factor independent urate hydroxylase (EC 1.7.3.3). Genes: pucL (CP970_08370, A0A5J6G5G9)
  urate + O2 + H2O = 5-hydroxyisourate + H2O2 [RHEA:21368]
